A KEGG organism pathway
Organism: Aerococcus viridans (Prokaryotes > Bacteria > Bacilli > Aerococcus)
Projected from a reference pathway through KEGG orthologs, so not all of it need apply to this organism.

Genes
* AWM76_01570: serine acetyltransferase [K00640; EC 2.3.1.30]

The pathway described above: Exopolysaccharide biosynthesis - Aerococcus viridans
KEGG pathway avs00543
Class: Metabolism > Glycan biosynthesis and metabolism
